Organism: Arachis hypogaea. Proteins placed by automatic annotation (unreviewed entries).

Member: alpha-1,3-mannosyl-glycoprotein 2-beta-N-acetylglucosaminyltransferase (EC 2.4.1.101). Genes: Ahy_B01g052291 (A0A445AP20), Ahy_A01g004703 (A0A445EWV4)
  N(4)-(alpha-D-Man-(1->3)-[alpha-D-Man-(1->3)-[alpha-D-Man-(1->6)]-alpha-D-Man-(1->6)]-beta-D-Man-(1->4)-beta-D-GlcNAc-(1->4)-beta-D-GlcNAc)-L-asparaginyl-[protein] (N-glucan mannose isomer 5A1,2) + UDP-N-acetyl-alpha-D-glucosamine = N(4)-{beta-D-GlcNAc-(1->2)-alpha-D-Man-(1->3)-[alpha-D-Man-(1->3)-[alpha-D-Man-(1->6)]-alpha-D-Man-(1->6)]-beta-D-Man-(1->4)-beta-D-GlcNAc-(1->4)-beta-D-GlcNAc}-L-asparaginyl-[protein] + UDP + H(+) [RHEA:11456]
Member: alpha-1,6-mannosyl-glycoprotein 2-beta-N-acetylglucosaminyltransferase (EC 2.4.1.143). Genes: Ahy_B03g066858 (A0A445A520), Ahy_A03g015293 (A0A445E047)
  an N(4)-{beta-D-GlcNAc-(1->2)-alpha-D-Man-(1->3)-[alpha-D-Man-(1->6)]-beta-D-Man-(1->4)-beta-D-GlcNAc-(1->4)-beta-D-GlcNAc}-L-asparaginyl-[protein] + UDP-N-acetyl-alpha-D-glucosamine = N(4)-{beta-D-GlcNAc-(1->2)-alpha-D-Man-(1->3)-[beta-D-GlcNAc-(1->2)-alpha-D-Man-(1->6)]-beta-D-Man-(1->4)-beta-D-GlcNAc-(1->4)-beta-D-GlcNAc}-L-asparaginyl-[protein] + UDP + H(+) [RHEA:12941]
Member: UDP-N-acetylglucosamine--dolichyl-phosphate N-acetylglucosaminephosphotransferase (EC 2.7.8.15). Genes: Ahy_B02g060115 (A0A445AHV6), Ahy_A03g015517 (A0A445E0S2)
  a di-trans,poly-cis-dolichyl phosphate + UDP-N-acetyl-alpha-D-glucosamine = an N-acetyl-alpha-D-glucosaminyl-diphospho-di-trans,poly-cis-dolichol + UMP [RHEA:13289]
Member: dolichyl-phosphate beta-D-mannosyltransferase (EC 2.4.1.83). Genes: Ahy_B09g096335 (A0A444XJW5), Ahy_A09g044855 (A0A445BKZ3), Ahy_A03g011472 (A0A445DQT7)
  a di-trans,poly-cis-dolichyl phosphate + GDP-alpha-D-mannose = a di-trans,poly-cis-dolichyl beta-D-mannosyl phosphate + GDP [RHEA:21184]
Member: dolichyl-diphosphooligosaccharide--protein glycotransferase (EC 2.4.99.18). Genes: Ahy_B05g074386 (A0A444YYQ4), Ahy_B04g069046 (A0A444ZBH8)
  a di-trans,poly-cis-dolichyl diphosphooligosaccharide + L-asparaginyl-[protein] = N(4)-(oligosaccharide-(1->4)-N-acetyl-beta-D-glucosaminyl-(1->4)-N-acetyl-beta-D-glucosaminyl)-L-asparaginyl-[protein] + a di-trans,poly-cis-dolichyl diphosphate + H(+) [RHEA:22980]
Member: GDP-Man:Man1GlcNAc2-PP-dolichol alpha-1,3-mannosyltransferase (EC 2.4.1.132); GDP-Man:Man2GlcNAc2-PP-dolichol alpha-1,6-mannosyltransferase (EC 2.4.1.257). Genes: Ahy_B08g092304 (A0A444Y3P2), Ahy_B07g087417 (A0A444YC40), Ahy_A07g032339 (A0A445C6L3), Ahy_A07g037231 (A0A445CI43)
  a beta-D-Man-(1->4)-beta-D-GlcNAc-(1->4)-alpha-D-GlcNAc-diphospho-di-trans,poly-cis-dolichol + GDP-alpha-D-mannose = an alpha-D-Man-(1->3)-beta-D-Man-(1->4)-beta-D-GlcNAc-(1->4)-alpha-D-GlcNAc-diphospho-di-trans,poly-cis-dolichol + GDP + H(+) [RHEA:29515]
  an alpha-D-Man-(1->3)-beta-D-Man-(1->4)-beta-D-GlcNAc-(1->4)-alpha-D-GlcNAc-diphospho-di-trans,poly-cis-dolichol + GDP-alpha-D-mannose = an alpha-D-Man-(1->3)-[alpha-D-Man-(1->6)]-beta-D-Man-(1->4)-beta-D-GlcNAc-(1->4)-alpha-D-GlcNAc-diphospho-di-trans,poly-cis-dolichol + GDP + H(+) [RHEA:29519]
Member: GDP-Man:Man2GlcNAc2-PP-dolichol alpha-1,6-mannosyltransferase (EC 2.4.1.257); GDP-Man:Man1GlcNAc2-PP-dolichol alpha-1,3-mannosyltransferase (EC 2.4.1.132). Genes: Ahy_B08g092304 (A0A444Y3H1), Ahy_A07g032339 (A0A445C6M1), Ahy_A07g037231 (A0A445CI58)
  an alpha-D-Man-(1->3)-beta-D-Man-(1->4)-beta-D-GlcNAc-(1->4)-alpha-D-GlcNAc-diphospho-di-trans,poly-cis-dolichol + GDP-alpha-D-mannose = an alpha-D-Man-(1->3)-[alpha-D-Man-(1->6)]-beta-D-Man-(1->4)-beta-D-GlcNAc-(1->4)-alpha-D-GlcNAc-diphospho-di-trans,poly-cis-dolichol + GDP + H(+) [RHEA:29519]
  a beta-D-Man-(1->4)-beta-D-GlcNAc-(1->4)-alpha-D-GlcNAc-diphospho-di-trans,poly-cis-dolichol + GDP-alpha-D-mannose = an alpha-D-Man-(1->3)-beta-D-Man-(1->4)-beta-D-GlcNAc-(1->4)-alpha-D-GlcNAc-diphospho-di-trans,poly-cis-dolichol + GDP + H(+) [RHEA:29515]
Member: GDP-Man:Man3GlcNAc2-PP-dolichol alpha-1,2-mannosyltransferase (EC 2.4.1.131). Genes: Ahy_B09g096164 (A0A444XIX0), Ahy_A10g047165 (A0A445B1U0), Ahy_A09g045082 (A0A445BLI2)
  an alpha-D-Man-(1->3)-[alpha-D-Man-(1->6)]-beta-D-Man-(1->4)-beta-D-GlcNAc-(1->4)-alpha-D-GlcNAc-diphospho-di-trans,poly-cis-dolichol + 2 GDP-alpha-D-mannose = an alpha-D-Man-(1->2)-alpha-D-Man-(1->2)-alpha-D-Man-(1->3)-[alpha-D-Man-(1->6)]-beta-D-Man-(1->4)-beta-D-GlcNAc-(1->4)-alpha-D-GlcNAc-diphospho-di-trans,poly-cis-dolichol + 2 GDP + 2 H(+) [RHEA:29523]
Member: ditrans,polycis-polyprenyl diphosphate synthase [(2E,6E)-farnesyl diphosphate specific] (EC 2.5.1.87). Genes: Ahy_B05g078698 (A0A444Z7S7), Ahy_A07g030974 (A0A445C2F7)
  n isopentenyl diphosphate + (2E,6E)-farnesyl diphosphate = a di-trans,poly-cis-polyprenyl diphosphate + n diphosphate [RHEA:53008]
Other members. Genes: Ahy_A04g017450 (A0A444WN35), Ahy_B10g101193 (A0A444WYZ6), Ahy_B10g101416 (A0A444WZQ5), Ahy_B10g103094 (A0A444X348), Ahy_B10g103810 (A0A444X431), Ahy_B10g103758 (A0A444X463), Ahy_B09g096646 (A0A444XLV4), Ahy_B09g097161 (A0A444XNH3), Ahy_B09g099215 (A0A444XT76), Ahy_B09g100278 (A0A444XXC1), Ahy_B08g089629 (A0A444XYC5), Ahy_B08g090270 (A0A444XZV8), Ahy_B08g090801 (A0A444Y0M5), Ahy_B08g091462 (A0A444Y2A3), Ahy_A07g037272 (A0A444Y3S9), Ahy_B08g092382 (A0A444Y3T6), Ahy_B08g093420 (A0A444Y5X8), Ahy_B08g093768 (A0A444Y6Y2), Ahy_B07g088020 (A0A444YDI5), Ahy_B07g088088 (A0A444YDQ2), Ahy_B06g081786 (A0A444YLW9), Ahy_B06g081924 (A0A444YMB8), Ahy_B06g081926 (A0A444YMF1), Ahy_B06g081922 (A0A444YMH5), Ahy_B06g084096 (A0A444YR64), Ahy_B06g085607 (A0A444YV45), Ahy_B05g075692 (A0A444Z1U3), Ahy_B05g076226 (A0A444Z2W4), Ahy_B05g077986 (A0A444Z615), Ahy_B05g078892 (A0A444Z8E7), Ahy_B04g070239 (A0A444ZFP0), Ahy_B04g073111 (A0A444ZPQ7), Ahy_B03g061856 (A0A444ZS80), Ahy_B03g062552 (A0A444ZUK0), Ahy_B03g063043 (A0A444ZW70), Ahy_B03g067137 (A0A445A5X9), Ahy_B03g067337 (A0A445A6H5), Ahy_B03g068027 (A0A445A8D8), Ahy_B03g068147 (A0A445A8R7), Ahy_B02g058298 (A0A445AEC4), Ahy_B02g058300 (A0A445AEC9), Ahy_B02g058663 (A0A445AF29), Ahy_B02g058667 (A0A445AF44), Ahy_B02g059681 (A0A445AH25), Ahy_B01g054368 (A0A445ATT7), Ahy_B01g055220 (A0A445AVI7), Ahy_B01g055421 (A0A445AW60), Ahy_B01g055953 (A0A445AXJ9), Ahy_B01g057074 (A0A445B082), Ahy_A10g049341 (A0A445B6Y1), Ahy_A10g050686 (A0A445BA29), Ahy_A09g041478 (A0A445BCW2), Ahy_A09g041564 (A0A445BD47), Ahy_A09g043986 (A0A445BJE0), Ahy_A09g045587 (A0A445BMN8), Ahy_A08g037775 (A0A445BRR4), Ahy_A08g038340 (A0A445BT94), Ahy_A08g039616 (A0A445BWS1), Ahy_A08g040755 (A0A445C0A3), Ahy_A07g031792 (A0A445C516), Ahy_A07g031847 (A0A445C558), Ahy_A07g033966 (A0A445CAL9), Ahy_A07g034339 (A0A445CBM6), Ahy_A07g034914 (A0A445CD12), Ahy_A07g035400 (A0A445CDS8), Ahy_A07g035908 (A0A445CER4), Ahy_A06g027599 (A0A445CP46), Ahy_A06g027778 (A0A445CPR3), Ahy_A06g030074 (A0A445CV68), Ahy_A06g030479 (A0A445CWD5), Ahy_A05g022340 (A0A445D0G6), Ahy_A05g024685 (A0A445D6Q6), Ahy_A05g025605 (A0A445D935), Ahy_A04g021497 (A0A445DKN1), Ahy_A03g010211 (A0A445DLJ3), Ahy_A03g010882 (A0A445DNU7), Ahy_A03g014772 (A0A445DYJ3), Ahy_A03g014830 (A0A445DYW8), Ahy_A03g015658 (A0A445E169), Ahy_A03g015886 (A0A445E1P7), Ahy_A03g016660 (A0A445E403), Ahy_A02g005649 (A0A445E7U7), Ahy_A02g009127 (A0A445EFV7), Ahy_A01g000002 (A0A445EJ72), Ahy_A01g000795 (A0A445ELC2), Ahy_A01g001139 (A0A445EM65), Ahy_A01g001509 (A0A445ENU2)

Pathway: protein glycosylation (protein modification) in Arachis hypogaea.
